A KEGG organism pathway
Organism: Bradyrhizobium septentrionale (Prokaryotes > Bacteria > Alphaproteobacteria > Bradyrhizobium)
Projected from a reference pathway through KEGG orthologs, so not all of it need apply to this organism.

Interactions and regulation (reference wiring, genes placed by orthology)
Key: -> activation, -| inhibition, => induced expression, =| repressed expression, --- binding, -+- dissociation, ..> indirect effect, -/- lost interaction, ... state change.
HAP48_0002945 [prtC]/HAP48_0005290 [prtC] -| LL-37
HAP48_0016740 [acrA]/HAP48_0020650 [acrA]/HAP48_0030580 [acrA] --- HAP48_0013695 [acrB] group (HAP48_0013695 [acrB], HAP48_0016745 [acrB], HAP48_0018345 [acrB], HAP48_0020655 [acrB], HAP48_0030575 [acrB])
the complex of HAP48_0016740 [acrA]/HAP48_0020650 [acrA]/HAP48_0030580 [acrA] + HAP48_0013695 [acrB] group --- HAP48_0031100 [tolC]/HAP48_0037615 [tolC]/HAP48_0037920 [tolC]
lpxA -> KDO2-lipid A

Genes
HAP48_0002945: Ig-like domain-containing protein [K01406; EC 3.4.24.40]
HAP48_0005290: hypothetical protein [K01406; EC 3.4.24.40]
HAP48_0014655: N-acetylmuramoyl-L-alanine amidase [K01448; EC 3.5.1.28]
HAP48_0034910: N-acetylmuramoyl-L-alanine amidase [K01448; EC 3.5.1.28]
HAP48_0036850: N-acetylmuramoyl-L-alanine amidase [K01448; EC 3.5.1.28]
HAP48_0002420: Do family serine endopeptidase [K04771; EC 3.4.21.107]
HAP48_0031780: Do family serine endopeptidase [K04771; EC 3.4.21.107]
HAP48_0016740: efflux RND transporter periplasmic adaptor subunit [K03585]
HAP48_0020650: efflux RND transporter periplasmic adaptor subunit [K03585]
HAP48_0030580: efflux RND transporter periplasmic adaptor subunit [K03585]
HAP48_0013695: efflux RND transporter permease subunit [K18138]
HAP48_0016745: multidrug efflux RND transporter permease subunit [K18138]
HAP48_0018345: multidrug efflux RND transporter permease subunit [K18138]
HAP48_0020655: multidrug efflux RND transporter permease subunit [K18138]
HAP48_0030575: efflux RND transporter permease subunit [K18138]
HAP48_0031100: TolC family outer membrane protein [K12340]
HAP48_0037615: TolC family outer membrane protein [K12340]
HAP48_0037920: TolC family outer membrane protein [K12340]
lpxA (HAP48_0040395): acyl-ACP--UDP-N-acetylglucosamine O-acyltransferase [K00677; EC 2.3.1.129]

The pathway described above: Cationic antimicrobial peptide (CAMP) resistance - Bradyrhizobium septentrionale
KEGG pathway bsep01503
Class: Human Diseases > Drug resistance: antimicrobial
